MapMan bin: Cell wall organisation > hemicellulose > xyloglucan > modification and degradation > alpha-L-fucosidase (FXG)
Species: Durio zibethinus
Database: MapMan bin assignment (PLAZA 5.0)
Identifier: 21.2.1.2.7
Parent bin: Cell wall organisation > hemicellulose > xyloglucan > modification and degradation

Genes assigned to this bin (2):
- Duzib093G1529
- Duzib251G0210
